Organism: Mitsuokella multacida DSM 20544. Proteins placed by automatic annotation (unreviewed entries).

Sub-pathway: L-isoleucine from 2-oxobutanoate
Step 1 of 4: acetolactate synthase (EC 2.2.1.6). Genes: ilvN (MITSMUL_03228, C9KJM5), ilvB (MITSMUL_03233, C9KJN0), ilvB (MITSMUL_04671, C9KNI1), ilvN (MITSMUL_04672, C9KNI2)
  2 pyruvate + H(+) = (2S)-2-acetolactate + CO2 [RHEA:25249]
Step 2 of 4: ketol-acid reductoisomerase (NADP(+)) (EC 1.1.1.86); ketol-acid reductoisomerase [NAD(P)(+)] (EC 1.1.1.383). Genes: ilvC (MITSMUL_03229, C9KJM6)
  (2R)-2,3-dihydroxy-3-methylbutanoate + NADP(+) = (2S)-2-acetolactate + NADPH + H(+) [RHEA:22068]
  (2R,3R)-2,3-dihydroxy-3-methylpentanoate + NADP(+) = (S)-2-ethyl-2-hydroxy-3-oxobutanoate + NADPH + H(+) [RHEA:13493]
Step 3 of 4: dihydroxy-acid dehydratase (EC 4.2.1.9). Genes: ilvD (MITSMUL_03575, C9KK76)
  (2R)-2,3-dihydroxy-3-methylbutanoate = 3-methyl-2-oxobutanoate + H2O [RHEA:24809]
  (2R,3R)-2,3-dihydroxy-3-methylpentanoate = (S)-3-methyl-2-oxopentanoate + H2O [RHEA:27694]
Step 4 of 4: branched-chain-amino-acid transaminase (EC 2.6.1.42). Genes: ilvE (MITSMUL_03477, C9KJX9)
  L-isoleucine + 2-oxoglutarate = (S)-3-methyl-2-oxopentanoate + L-glutamate [RHEA:24801]
  L-leucine + 2-oxoglutarate = 4-methyl-2-oxopentanoate + L-glutamate [RHEA:18321]
  L-valine + 2-oxoglutarate = 3-methyl-2-oxobutanoate + L-glutamate [RHEA:24813]

Pathway: L-isoleucine biosynthesis (amino-acid biosynthesis) in Mitsuokella multacida DSM 20544.
